Organism: Selaginella moellendorffii
Source: MapMan bin assignment (PLAZA 5.0)

Genes assigned to this bin (1):
- SMO117G0118

MapMan bin: RNA processing > pre-mRNA splicing > U2-type-intron-specific major spliceosome > U1 small nuclear ribonucleoprotein particle (snRNP) > accessory protein activities > pre-mRNA splicing factor (RBM25)
Identifier: 16.2.1.1.5.1
Parent bin: RNA processing > pre-mRNA splicing > U2-type-intron-specific major spliceosome > U1 small nuclear ribonucleoprotein particle (snRNP) > accessory protein activities
